MapMan bin: Nutrient uptake > transition metal homeostasis > transport > copper transporter (COPT)
Species: Physcomitrium patens
Database: MapMan bin assignment (MapMan store resource 542)
Identifier: 25.4.4.5
Parent bin: Nutrient uptake > transition metal homeostasis > transport

Genes assigned to this bin (2):
- pp3c27_4780v3.1
- pp3c7_1360v3.1
